Streptomycin biosynthesis - Mycolicibacterium celeriflavum
KEGG pathway mcee00521
Organism: Mycolicibacterium celeriflavum (Prokaryotes > Bacteria > Actinomycetota > Mycolicibacterium)
Genes are placed on KEGG's reference pathway by orthology. The organism may not use every step.
Class: Metabolism > Biosynthesis of other secondary metabolites

Streptomycin is an aminocyclitol-aminoglycoside antibiotic produced by Streptomyces griseus. Streptomycin consists of aminocyclitol (streptidine), 6-deoxyhexose (streptose), and N-methyl-L-glucosamine moieties, which are formed by independent biosynthetic pathways. All of the moieties are derived from D-glucose. The streptidine moiety is synthesized via myo-inositol, which is then oxidized at C-1 and transaminated to give scyllo-inosamine. After phosphorylation, the compound is transamidinated by arginine. The same procedure is repeated at the C-3 position. The streptose moiety is made from D-glucose via a dTDP-glucose pathway. The exact biosynthetic route for the N-methyl-L-glucosamine moiety is unknown, though the biosynthetic gene cluster have been proposed.

dTDP-L-Rha biosynthesis, Glc-1P => dTDP-L-Rha (module M00793, complete in this genome)
Step 1: D-Glucose 1-phosphate => dTDP-glucose. dTTP + D-Glucose 1-phosphate <=> Diphosphate + dTDP-glucose (R02328, EC 2.7.7.24). Catalysed by glucose-1-phosphate thymidylyltransferase: MCEL_23750.
Step 2: dTDP-glucose => dTDP-4-oxo-6-deoxy-D-glucose. dTDP-glucose <=> dTDP-4-oxo-6-deoxy-D-glucose + H2O (R06513, EC 4.2.1.46). Catalysed by dTDP-glucose 4,6-dehydratase: rfbB (MCEL_20690), MCEL_23740.
Step 3: dTDP-4-oxo-6-deoxy-D-glucose <=> dTDP-4-dehydro-beta-L-rhamnose (R06514, EC 5.1.3.13). Catalysed by dTDP-4-dehydrorhamnose 3,5-epimerase/reductase: MCEL_23730.
Step 4: dTDP-4-dehydro-beta-L-rhamnose => dTDP-L-rhamnose. dTDP-L-rhamnose + NADP+ <=> dTDP-4-dehydro-beta-L-rhamnose + NADPH + H+ (R02777, EC 1.1.1.133). Catalysed by dTDP-4-dehydrorhamnose 3,5-epimerase/reductase: MCEL_23730.

Further reactions
D-Glucose 1-phosphate <=> D-Glucose 6-phosphate (R08639, EC 5.4.2.2). Catalysed by phosphoglucomutase: pgm (MCEL_18110).
D-Glucose 6-phosphate <=> 1D-myo-Inositol 3-phosphate (R07324, EC 5.5.1.4). Catalysed by myo-inositol-1-phosphate synthase: MCEL_31930.
1D-myo-Inositol 3-phosphate => myo-Inositol. 1D-myo-Inositol 3-phosphate + H2O <=> myo-Inositol + Orthophosphate (R01187, EC 3.1.3.25). Catalysed by myo-inositol-1(or 4)-monophosphatase: impA (MCEL_10250), MCEL_13270.
D-Glucose => D-Glucose 6-phosphate. ATP + D-Glucose <=> ADP + D-Glucose 6-phosphate (R00299, EC 2.7.1.2). Catalysed by glucokinase: MCEL_23570.

Compounds on the reference map, across all species
D-Glucose; D-Glucose 6-phosphate; D-Glucose 1-phosphate; myo-Inositol; Streptomycin; dTDP-4-dehydro-beta-L-rhamnose; 2,4,6/3,5-Pentahydroxycyclohexanone; dTDP-glucose; Streptidine 6-phosphate; Streptomycin 6-phosphate; 1-Amino-1-deoxy-scyllo-inositol; Dihydrostreptomycin 6-phosphate; 1-Amino-1-deoxy-scyllo-inositol 4-phosphate; 1-Guanidino-1-deoxy-scyllo-inositol 4-phosphate; 1D-1-Guanidino-3-amino-1,3-dideoxy-scyllo-inositol; dTDP-L-rhamnose; dTDP-L-dihydrostreptose; 1D-myo-Inositol 3-phosphate; 1-Guanidino-1-deoxy-scyllo-inositol; 1D-1-Guanidino-1-deoxy-3-dehydro-scyllo-inositol; O-(1->4)-alpha-L-Dihydrostreptosyl-streptidine 6-phosphate; NDP-N-methyl-L-glucosamine; N1-Amidinostreptamine 6-phosphate; dTDP-4-oxo-6-deoxy-D-glucose

Modules complete in this genome
dTDP-L-Rha biosynthesis, Glc-1P => dTDP-L-Rha (M00793)

Related pathways
Polyketide sugar unit biosynthesis
